Ligand: ORM1
Organism: Gallus gallus

Receptors in cell-cell communication lists:
- CCR5: listed by ConnectomeDB2025; inferred from the human pair; PMID 11336643